L-isoleucine biosynthesis in Acidianus hospitalis W1

Class: Amino-acid biosynthesis. Proteins placed by automatic annotation (unreviewed entries).

Sub-pathway: L-isoleucine from 2-oxobutanoate
Step 1 of 4: acetolactate synthase (EC 2.2.1.6). Genes: Ahos_1164 (F4BA50)
  2 pyruvate + H(+) = (2S)-2-acetolactate + CO2 [RHEA:25249]
Step 2 of 4: ketol-acid reductoisomerase (NADP(+)) (EC 1.1.1.86); ketol-acid reductoisomerase [NAD(P)(+)] (EC 1.1.1.383); ketol-acid reductoisomerase (NAD(+)) (EC 1.1.1.382). Genes: ilvC (Ahos_1166, F4BA52)
  (2R)-2,3-dihydroxy-3-methylbutanoate + NADP(+) = (2S)-2-acetolactate + NADPH + H(+) [RHEA:22068]
  (2R,3R)-2,3-dihydroxy-3-methylpentanoate + NADP(+) = (S)-2-ethyl-2-hydroxy-3-oxobutanoate + NADPH + H(+) [RHEA:13493]
  (2R)-2,3-dihydroxy-3-methylbutanoate + NAD(+) = (2S)-2-acetolactate + NADH + H(+) [RHEA:30627]
Step 3 of 4: dihydroxy-acid dehydratase (EC 4.2.1.9). Genes: ilvD (Ahos_2347, F4BA02)
  (2R,3R)-2,3-dihydroxy-3-methylpentanoate = (S)-3-methyl-2-oxopentanoate + H2O [RHEA:27694]
  (2R)-2,3-dihydroxy-3-methylbutanoate = 3-methyl-2-oxobutanoate + H2O [RHEA:24809]

Not placed at a step:
Other members. Genes: Ahos_0477 (F4B677)
